Clusters of the STRING functional association network
Organism: Strongylocentrotus purpuratus

Cholinesterase activity: W4XAX2_STRPU, W4XGS2_STRPU, W4XQU4_STRPU, W4XYF6_STRPU, W4YYV7_STRPU
Mixed, incl. Sensing of DNA Double Strand Breaks, and SAM domain (Sterile alpha motif): W4XBH4_STRPU, W4XD80_STRPU, W4XNJ2_STRPU, W4XQG3_STRPU, W4XZV3_STRPU, W4Y5M0_STRPU, W4Z0F8_STRPU, W4ZAJ9_STRPU
Peptidase family M1 domain, and ERAP1-like C-terminal domain: W4XHY6_STRPU, W4XKR8_STRPU, W4XPB2_STRPU, W4XXN4_STRPU, W4Y1S1_STRPU, W4Y656_STRPU, W4Y812_STRPU, W4Y8B9_STRPU, W4YAD9_STRPU, W4YD23_STRPU, W4YIJ7_STRPU, W4YIX9_STRPU, W4YJQ6_STRPU, W4YKV3_STRPU, W4YTK8_STRPU, W4ZFH1_STRPU
Peptide catabolic process: W4XKR8_STRPU, W4XPB2_STRPU, W4XXN4_STRPU, W4Y1S1_STRPU, W4Y656_STRPU, W4Y8B9_STRPU, W4YD23_STRPU, W4YIJ7_STRPU, W4YJQ6_STRPU, W4YTK8_STRPU, W4ZFH1_STRPU
ERAP1-like C-terminal domain, and Peptidase family M1 domain: W4Y656_STRPU, W4Y8B9_STRPU, W4YIJ7_STRPU, W4YJQ6_STRPU, W4YTK8_STRPU
Phosphotyrosine-binding domain, phosphotyrosine-interaction (PI) domain, and Peptidase family M1 domain: W4XHY6_STRPU, W4Y812_STRPU, W4YAD9_STRPU, W4YIX9_STRPU, W4YKV3_STRPU
Mixed, incl. Respiratory chain complex III assembly, and Mitochondrial cytochrome c oxidase assembly: W4XR45_STRPU, W4XVK1_STRPU, W4YBB0_STRPU, W4YDC2_STRPU, W4YIP5_STRPU
Zinc ion transmembrane transporter activity, and Natural resistance-associated macrophage protein: W4X9X9_STRPU, W4X9Y0_STRPU, W4XAJ7_STRPU, W4XD78_STRPU, W4XEU6_STRPU, W4XLS2_STRPU, W4XMN5_STRPU, W4XS67_STRPU, W4XTY5_STRPU, W4XTY6_STRPU, W4XUU0_STRPU, W4XZ46_STRPU, W4Y0J0_STRPU, W4Y6X2_STRPU, W4Y783_STRPU, W4Y9T4_STRPU, W4YAE1_STRPU, W4YBP3_STRPU, W4YBQ6_STRPU, W4YCR1_STRPU, W4YG33_STRPU, W4YIW1_STRPU, W4YL70_STRPU, W4YM07_STRPU, W4YM55_STRPU, W4YPF4_STRPU, W4YPJ4_STRPU, W4YPJ5_STRPU, W4YPR5_STRPU, W4YXS0_STRPU, W4YYU4_STRPU, W4Z150_STRPU, W4Z1A3_STRPU, W4Z1W4_STRPU, W4Z4F8_STRPU, W4Z5R2_STRPU, W4Z5Y6_STRPU, W4Z6U7_STRPU, W4ZA68_STRPU, W4ZDU3_STRPU, W4ZFL7_STRPU, W4ZGW0_STRPU, W4ZJ09_STRPU
Zinc ion transmembrane transporter activity: W4X9X9_STRPU, W4X9Y0_STRPU, W4XAJ7_STRPU, W4XD78_STRPU, W4XEU6_STRPU, W4XMN5_STRPU, W4XS67_STRPU, W4XTY5_STRPU, W4XTY6_STRPU, W4XZ46_STRPU, W4Y0J0_STRPU, W4Y6X2_STRPU, W4Y9T4_STRPU, W4YAE1_STRPU, W4YBP3_STRPU, W4YBQ6_STRPU, W4YCR1_STRPU, W4YG33_STRPU, W4YL70_STRPU, W4YM55_STRPU, W4YPF4_STRPU, W4YPJ4_STRPU, W4YPJ5_STRPU, W4YXS0_STRPU, W4YYU4_STRPU, W4Z1A3_STRPU, W4Z1W4_STRPU, W4Z4F8_STRPU, W4Z6U7_STRPU, W4ZA68_STRPU, W4ZDU3_STRPU, W4ZFL7_STRPU, W4ZGW0_STRPU, W4ZJ09_STRPU
Zinc ion transport: W4X9X9_STRPU, W4X9Y0_STRPU, W4XAJ7_STRPU, W4XD78_STRPU, W4XMN5_STRPU, W4XTY5_STRPU, W4XTY6_STRPU, W4XZ46_STRPU, W4Y6X2_STRPU, W4Y9T4_STRPU, W4YAE1_STRPU, W4YBP3_STRPU, W4YBQ6_STRPU, W4YCR1_STRPU, W4YG33_STRPU, W4YL70_STRPU, W4YM55_STRPU, W4YPF4_STRPU, W4YPJ4_STRPU, W4YPJ5_STRPU, W4YXS0_STRPU, W4YYU4_STRPU, W4Z1A3_STRPU, W4Z1W4_STRPU, W4Z4F8_STRPU, W4Z6U7_STRPU, W4ZA68_STRPU, W4ZGW0_STRPU, W4ZJ09_STRPU
Zinc ion transport: W4X9X9_STRPU, W4X9Y0_STRPU, W4XTY6_STRPU, W4Y6X2_STRPU, W4Y9T4_STRPU, W4YAE1_STRPU, W4YBP3_STRPU, W4YBQ6_STRPU, W4YCR1_STRPU, W4YG33_STRPU, W4YL70_STRPU, W4YM55_STRPU, W4YPJ4_STRPU, W4YPJ5_STRPU, W4YXS0_STRPU, W4YYU4_STRPU, W4Z1A3_STRPU, W4Z4F8_STRPU, W4Z6U7_STRPU, W4ZGW0_STRPU, W4ZJ09_STRPU
Cation efflux family, and ZIP Zinc transporter: W4X9X9_STRPU, W4X9Y0_STRPU, W4XTY6_STRPU, W4Y9T4_STRPU, W4YAE1_STRPU, W4YBQ6_STRPU, W4YCR1_STRPU, W4YG33_STRPU, W4YL70_STRPU, W4YM55_STRPU, W4YXS0_STRPU, W4YYU4_STRPU, W4Z1A3_STRPU, W4Z4F8_STRPU, W4ZGW0_STRPU, W4ZJ09_STRPU
Zinc ion homeostasis, and Natural resistance-associated macrophage protein: W4X9Y0_STRPU, W4Y9T4_STRPU, W4YAE1_STRPU, W4YBQ6_STRPU, W4YCR1_STRPU, W4YG33_STRPU, W4YL70_STRPU, W4YM55_STRPU, W4YXS0_STRPU, W4Z1A3_STRPU, W4ZJ09_STRPU
Zinc ion homeostasis, and ZIP Zinc transporter: W4YAE1_STRPU, W4YG33_STRPU, W4YL70_STRPU, W4YM55_STRPU, W4YXS0_STRPU
Zinc ion import across plasma membrane, and Plastid organization: W4XAJ7_STRPU, W4XD78_STRPU, W4XZ46_STRPU, W4YPF4_STRPU, W4Z1W4_STRPU
Natural resistance-associated macrophage protein, and Mitochondrial carrier protein: W4XLS2_STRPU, W4XUU0_STRPU, W4YIW1_STRPU, W4YM07_STRPU, W4Z5Y6_STRPU
POT family, and Uridine transport: W4XCY4_STRPU, W4XKL3_STRPU, W4XY82_STRPU, W4XZ55_STRPU, W4Y236_STRPU, W4Y487_STRPU, W4Y8Q2_STRPU, W4YAC3_STRPU, W4YJK2_STRPU, W4YMW8_STRPU, W4YMW9_STRPU, W4YMX0_STRPU, W4YMX1_STRPU, W4YQ80_STRPU, W4YSQ7_STRPU, W4YZI5_STRPU, W4YZI6_STRPU, W4Z3K5_STRPU, W4Z5I4_STRPU, W4ZBP2_STRPU, W4ZC93_STRPU, W4ZF67_STRPU, W4ZFG4_STRPU, W4ZIX9_STRPU
Uridine transport, and POT family: W4XKL3_STRPU, W4XY82_STRPU, W4XZ55_STRPU, W4Y236_STRPU, W4Y487_STRPU, W4Y8Q2_STRPU, W4YJK2_STRPU, W4YMW8_STRPU, W4YMW9_STRPU, W4YMX0_STRPU, W4YMX1_STRPU, W4YZI5_STRPU, W4YZI6_STRPU, W4Z3K5_STRPU, W4Z5I4_STRPU, W4ZC93_STRPU, W4ZF67_STRPU, W4ZFG4_STRPU
Mitotic DNA replication checkpoint signaling, and Negative regulation of fatty acid biosynthetic process: W4Y0R1_STRPU, W4Y5N0_STRPU, W4YF83_STRPU, W4ZDW4_STRPU, W4ZF36_STRPU
Uridine transport, and Na+ dependent nucleoside transporter N-terminus: W4XZ55_STRPU, W4Y236_STRPU, W4Y487_STRPU, W4YZI5_STRPU, W4YZI6_STRPU, W4ZFG4_STRPU
Nucleoside recognition, and Nucleoside transporter: W4XY82_STRPU, W4Y8Q2_STRPU, W4YJK2_STRPU, W4Z3K5_STRPU, W4ZC93_STRPU, W4ZF67_STRPU
Mixed, incl. Dipeptide transport, and Regulation of miRNA catabolic process: W4XCY4_STRPU, W4YAC3_STRPU, W4YQ80_STRPU, W4YSQ7_STRPU, W4ZBP2_STRPU, W4ZIX9_STRPU
Nucleotide receptor activity, and Zinc ion homeostasis: W4XHJ3_STRPU, W4XN46_STRPU, W4Y3V3_STRPU, W4YCV0_STRPU, W4YUJ2_STRPU, W4YYX8_STRPU
Mixed, incl. Mitochondrial carrier protein, and Sialate O-acetylesterase activity: W4XB92_STRPU, W4XBY4_STRPU, W4XE90_STRPU, W4XF66_STRPU, W4XFK6_STRPU, W4XG32_STRPU, W4XI89_STRPU, W4XKE6_STRPU, W4XLF6_STRPU, W4XLF7_STRPU, W4XRU9_STRPU, W4XVQ4_STRPU, W4XVQ5_STRPU, W4Y0C9_STRPU, W4Y0Y3_STRPU, W4Y2D9_STRPU, W4Y5X2_STRPU, W4Y770_STRPU, W4Y8P7_STRPU, W4YAD7_STRPU, W4YAP4_STRPU, W4YAQ0_STRPU, W4YB63_STRPU, W4YFC9_STRPU, W4YGN3_STRPU, W4YH27_STRPU, W4YJP0_STRPU, W4YN83_STRPU, W4YS29_STRPU, W4YSY4_STRPU, W4YT64_STRPU, W4YWF0_STRPU, W4YX38_STRPU, W4YYX9_STRPU, W4Z2I3_STRPU, W4ZBJ8_STRPU, W4ZCE9_STRPU, W4ZCI0_STRPU, W4ZEW7_STRPU, W4ZG60_STRPU, W4ZG67_STRPU, W4ZK54_STRPU
Mitochondrial carrier protein, and Pyruvate transport: W4XB92_STRPU, W4XBY4_STRPU, W4XF66_STRPU, W4XG32_STRPU, W4XKE6_STRPU, W4XLF6_STRPU, W4XLF7_STRPU, W4XRU9_STRPU, W4Y0Y3_STRPU, W4Y2D9_STRPU, W4Y8P7_STRPU, W4YAQ0_STRPU, W4YB63_STRPU, W4YFC9_STRPU, W4YGN3_STRPU, W4YH27_STRPU, W4YJP0_STRPU, W4YS29_STRPU, W4YSY4_STRPU, W4YT64_STRPU, W4YWF0_STRPU, W4YYX9_STRPU, W4Z2I3_STRPU, W4ZCE9_STRPU, W4ZG60_STRPU, W4ZG67_STRPU, W4ZK54_STRPU
Mitochondrial carrier protein, and Pyruvate transport: W4XBY4_STRPU, W4XF66_STRPU, W4XKE6_STRPU, W4XLF6_STRPU, W4XLF7_STRPU, W4XRU9_STRPU, W4Y0Y3_STRPU, W4Y2D9_STRPU, W4YB63_STRPU, W4YFC9_STRPU, W4YH27_STRPU, W4YS29_STRPU, W4YSY4_STRPU, W4YYX9_STRPU, W4ZCE9_STRPU, W4ZG60_STRPU, W4ZK54_STRPU
Mitochondrial carrier protein, and Clustered mitochondria: W4XBY4_STRPU, W4XF66_STRPU, W4XKE6_STRPU, W4XLF6_STRPU, W4XLF7_STRPU, W4Y0Y3_STRPU, W4Y2D9_STRPU, W4YB63_STRPU, W4YH27_STRPU, W4YS29_STRPU, W4YYX9_STRPU, W4ZCE9_STRPU
Malate transport, and S-adenosyl-L-methionine transport: W4XF66_STRPU, W4XLF7_STRPU, W4Y2D9_STRPU, W4YYX9_STRPU, W4ZCE9_STRPU
Pyruvate transport, and Carnitine transport: W4XRU9_STRPU, W4YFC9_STRPU, W4YSY4_STRPU, W4ZG60_STRPU, W4ZK54_STRPU
Mixed, incl. Membrane fission, and NAD transport: W4XB92_STRPU, W4XG32_STRPU, W4YAQ0_STRPU, W4YGN3_STRPU, W4YJP0_STRPU, W4YWF0_STRPU
Mixed, incl. Sialate O-acetylesterase activity, and Thioester transport: W4XE90_STRPU, W4XFK6_STRPU, W4XVQ4_STRPU, W4XVQ5_STRPU, W4Y0C9_STRPU, W4Y5X2_STRPU, W4Y770_STRPU, W4YAD7_STRPU, W4YAP4_STRPU, W4YX38_STRPU, W4ZBJ8_STRPU, W4ZCI0_STRPU, W4ZEW7_STRPU
10 TM Acyl Transferase domain found in Cas1p, and Sialate O-acetylesterase activity: W4XE90_STRPU, W4XVQ5_STRPU, W4Y0C9_STRPU, W4Y5X2_STRPU, W4Y770_STRPU
Thioester transport, and ADP-specific glucokinase activity: W4YAD7_STRPU, W4YAP4_STRPU, W4YX38_STRPU, W4ZBJ8_STRPU, W4ZEW7_STRPU
Superoxide anion generation, and Multicopper oxidase: W4XAW6_STRPU, Duox1, W4XET9_STRPU, W4XF09_STRPU, W4XHL5_STRPU, W4XIK4_STRPU, W4XJI6_STRPU, W4XL61_STRPU, W4XLI2_STRPU, W4XMZ9_STRPU, W4XU45_STRPU, W4XUW7_STRPU, W4XUW9_STRPU, W4XW44_STRPU, W4XY27_STRPU, W4Y496_STRPU, W4Y4F3_STRPU, W4Y6Z4_STRPU, W4Y7X3_STRPU, W4Y8B5_STRPU, W4YB52_STRPU, W4YBP8_STRPU, W4YC43_STRPU, W4YF94_STRPU, W4YHP3_STRPU, W4YNM9_STRPU, W4YP39_STRPU, W4YS28_STRPU, W4YSY5_STRPU, W4YVV7_STRPU, W4YWR6_STRPU, W4YZE5_STRPU, W4Z0W3_STRPU, W4Z1W9_STRPU, W4Z2D0_STRPU, W4Z525_STRPU, W4Z565_STRPU, Tmem16, W4Z8N4_STRPU, W4Z8T5_STRPU, W4Z9C9_STRPU, W4ZBH8_STRPU, W4ZBI4_STRPU, W4ZDC7_STRPU, W4ZDW1_STRPU, Ano10, W4ZE93_STRPU, W4ZES7_STRPU, W4ZF10_STRPU, W4ZF96_STRPU, W4ZHI0_STRPU, W4ZI71_STRPU, W4ZIZ3_STRPU, W4ZIZ4_STRPU, W4ZJ08_STRPU
Superoxide anion generation, and Calcium-activated chloride channel: W4XAW6_STRPU, Duox1, W4XJI6_STRPU, W4XL61_STRPU, W4XLI2_STRPU, W4XMZ9_STRPU, W4XW44_STRPU, W4XY27_STRPU, W4Y6Z4_STRPU, W4Y8B5_STRPU, W4YBP8_STRPU, W4YF94_STRPU, W4YHP3_STRPU, W4YSY5_STRPU, W4YVV7_STRPU, W4YWR6_STRPU, W4YZE5_STRPU, W4Z0W3_STRPU, Tmem16, W4Z9C9_STRPU, W4ZBH8_STRPU, W4ZBI4_STRPU, W4ZDC7_STRPU, Ano10, W4ZES7_STRPU, W4ZIZ3_STRPU, W4ZIZ4_STRPU, W4ZJ08_STRPU
Superoxide anion generation: W4XAW6_STRPU, Duox1, W4XL61_STRPU, W4XLI2_STRPU, W4Y8B5_STRPU, W4YBP8_STRPU, W4YSY5_STRPU, W4YVV7_STRPU, W4YWR6_STRPU, W4YZE5_STRPU, W4Z0W3_STRPU, W4Z9C9_STRPU, W4ZBH8_STRPU, W4ZBI4_STRPU, W4ZDC7_STRPU, W4ZES7_STRPU, W4ZIZ3_STRPU, W4ZIZ4_STRPU, W4ZJ08_STRPU
Superoxide anion generation: W4XAW6_STRPU, Duox1, W4XL61_STRPU, W4XLI2_STRPU, W4YBP8_STRPU, W4YSY5_STRPU, W4YVV7_STRPU, W4YWR6_STRPU, W4YZE5_STRPU, W4Z9C9_STRPU, W4ZBH8_STRPU, W4ZBI4_STRPU, W4ZIZ3_STRPU
NADPH oxidase complex, and Podosome: W4XLI2_STRPU, W4YBP8_STRPU, W4YSY5_STRPU, W4YVV7_STRPU, W4YWR6_STRPU, W4Z9C9_STRPU
Checkpoint clamp complex, and DNA replication factor C complex: W4XF90_STRPU, W4XJJ7_STRPU, W4XM36_STRPU, W4YCU0_STRPU, W4YWQ5_STRPU, W4Z4H4_STRPU, W4Z5X1_STRPU, W4Z6U6_STRPU, W4Z837_STRPU, W4Z9C5_STRPU, W4ZAK8_STRPU, W4ZIN8_STRPU, W4ZJ13_STRPU
Mixed, incl. Phosphorylated CTD interacting factor 1 WW domain, and Dimerisation domain of Ca+-activated chloride-channel, anoctamin: W4XJI6_STRPU, W4XW44_STRPU, W4YF94_STRPU, Tmem16, Ano10
